Organism: Corynebacterium lizhenjunii. Proteins placed by automatic annotation (unreviewed entries).

Member: aconitate hydratase (EC 4.2.1.3); 2-methylisocitrate dehydratase (EC 4.2.1.99). Genes: acnA (G7Y31_05985, A0A7T0KGN8)
  citrate = D-threo-isocitrate [RHEA:10336]
  (2S,3R)-3-hydroxybutane-1,2,3-tricarboxylate = 2-methyl-cis-aconitate + H2O [RHEA:17941]
Member: methylisocitrate lyase (EC 4.1.3.30). Genes: prpB (G7Y31_09250, A0A7T0PA81)
  (2S,3R)-3-hydroxybutane-1,2,3-tricarboxylate = pyruvate + succinate [RHEA:16809]
Member: 2-methylisocitrate dehydratase (EC 4.2.1.99). Genes: leuC (G7Y31_05190, A0A7T0PCU8)
  (2S,3R)-3-hydroxybutane-1,2,3-tricarboxylate = 2-methyl-cis-aconitate + H2O [RHEA:17941]

Pathway: propanoate degradation (organic acid metabolism) in Corynebacterium lizhenjunii.
